A KEGG organism pathway
Organism: Oikopleura dioica
Projected from a reference pathway through KEGG orthologs, so not all of it need apply to this organism.
Only part of this genome's gene assignments is listed here.

Reaction sequence 1 (genes listed for only part of it):
1. L-Arginine => Guanidinoacetate. L-Arginine + Glycine <=> L-Ornithine + Guanidinoacetate (R00565, EC 2.1.4.1). Catalysed by glycine amidinotransferase: 145696914.
2. Guanidinoacetate => Creatine. S-Adenosyl-L-methionine + Guanidinoacetate <=> S-Adenosyl-L-homocysteine + Creatine (R01883, EC 2.1.1.2). Catalysed by guanidinoacetate N-methyltransferase: 145706887.
3. Creatine => Phosphocreatine. Reaction R01881.
4. Phosphocreatine => Creatinine. Phosphocreatine <=> Creatinine + Orthophosphate (R07420). Non-enzymatic.

Name of this pathway: Glycine, serine and threonine metabolism - Oikopleura dioica
KEGG pathway odo00260
Class: Metabolism > Amino acid metabolism

Serine is derived from 3-phospho-D-glycerate, an intermediate of glycolysis, and glycine is derived from serine. Threonine is an essential amino acid, which animals cannot synthesize. In bacteria and plants, threonine is derived from aspartate.

Modules complete in this genome:
- Creatine pathway (M00047)
